Organism: Anacardium occidentale
Source: CashewCyc enzyme list, placed on PMN pathways by enzyme name (computationally predicted pathway/genome database)

Steps:
1. a [glycerolipid]-linoleate + 2 reduced ferredoxin [iron-sulfur] cluster + dioxygen + 2 H+ => a [glycerolipid]-α-linolenate + 2 oxidized ferredoxin [iron-sulfur] cluster + 2 H2O (EC 1.14.19.35)
   enzyme: linolenoyl-lipid 15-desaturase, encoded by Anaoc.0001s0010, Anaoc.0087s0006, Anaoc.1607s0004, Anaoc.0016s1029, Anaoc.0005s1060, Anaoc.0005s1061
2. a [glycerolipid]-linoleate + 2 ferrocytochrome b5 + dioxygen + 2 H+ => a [glycerolipid]-α-linolenate + 2 ferricytochrome b5 + 2 H2O (EC 1.14.19.25)
   enzyme: linolenoyl-lipid 15-desaturase, encoded by Anaoc.0001s0010, Anaoc.0087s0006, Anaoc.1607s0004, Anaoc.0016s1029, Anaoc.0005s1060, Anaoc.0005s1061

Genes (6): Anaoc.0001s0010, Anaoc.0087s0006, Anaoc.1607s0004, Anaoc.0016s1029, Anaoc.0005s1060, Anaoc.0005s1061

The pathway described above is: α-linolenate biosynthesis I (plants and red algae)

Identifier: PWY-5997
Pathway class: α-Linolenate Biosynthesis
Linked pathways: a [glycerolipid]-α-linolenate -> arachidonate biosynthesis I (6-desaturase, lower eukaryotes)
Evidence in the reference record: computational

Summary (from the reference record of this pathway):
General Background α-linolenate (often refferred to as simply linolenate) is a polyunsaturated fatty acid (18:3) that is an important constituent of plant membranes. It is also known as an ω-3 fatty acid, referring to the position of the first double bond from the methyl end of the fatty acid. Seed oils are the richest sources of α-linolenate, especially those of rapeseed (canola), soybeans, walnuts, flaxseed (Linseed), perilla, chia and hemp. It is also common in the lipids that are found in thylakoid membranes in the green leaves of broadleaf plants, and in cyanobacteria and alga [PMID 4621688, 414660]. α-linolenate is an essential fatty acid for animals, and is considered an essential dietary requirement for all mammals. About This Pathway In all plant tissues, the major glycerolipids are first synthesized using only palmityl (16:0) and oleoyl (18:1) acyl groups, the products of the plastidic saturated fatty acid synthesis (see palmitate biosynthesis II (bacteria and plants), stearate biosynthesis II (plants) and oleate biosynthesis I (plants)). Subsequent desaturation of the fatty acids to the highly unsaturated forms typical of the membranes of plant cells is carried while they are already attached to lipids. Most of the oleoyl-[acp] is released from the [acp]-moiety and exported from the plastid to the endoplasmic reticulum (ER), and is converted to oleoyl-CoA in the process by the plastidic acyl-CoA synthetase. The oleoyl-CoA is incorporated into lipids, forming a 1,2-diacyl-sn-glycerol-3-phosphate, a diacylglycerol, and a phosphatidylcholine. Further desaturation of the oleoyl groups to linoleoyl groups in the ER occurrs while incorporated into lipids. The first step, which produces a lipid linoleoyl group, is catalyzed by the fatty acyl Δ15 desaturase (endoplasmic reticulum), encoded by the FAD2 gene. The second step, which produces a lipid α-linolenoyl group, is catalyzed by the FAD3-encoded fatty acyl Δ15 desaturase (endoplasmic reticulum). A smaller portion of the oleoyl-[acp] molecules can be incorporated into a 1,2-diacyl-sn-glycerol-3-phosphate and a diacylglycerol within the chloroplast. In this case, the desaturation to a lipid linoleoyl group occurs by a plastidic desaturase, which is encoded by the FAD6 gene, and further desaturation into a lipid α-linolenoyl group is catalyzed by two plastidic desaturases, encoded by the FAD7 and FAD8 genes [PMID 12232435, 11814526].
